EMBL GEMs Chamaesiphon minutus PCC 6605: Cysteine Metabolism
Organism: Chamaesiphon minutus PCC 6605
14 reactions and 18 genes.
The model file names no subsystems; reactions are grouped by the subsystem or pathway that their identifiers have in BiGG, VMH, KEGG or MetaCyc, so a group may be only a fragment of its pathway.

- Cys-Gly + H2O => L-Cysteine + Glycine in the cytosol. Alanyl aminopeptidase (cys-gly) (EC 3.4.13.18), encoded by WP_015157702.1 or WP_015160652.1 or WP_015160882.1.
- O-Acetyl-L-serine + Reduced thioredoxin + Thiosulfate <=> Acetate + L-Cysteine + H+ + Sulfite + Oxidized thioredoxin in the cytosol. Cysteine synthase  Thiosulfate (EC 2.5.1.47, 2.5.1.49, 4.2.99.8), encoded by WP_015158746.1.
- L-Cysteine + H2O => Hydrogen sulfide + Ammonium + Pyruvate in the cytosol. Cysteine Desulfhydrase (EC 4.4.1.8), encoded by WP_015160057.1.
- O-Acetyl-L-serine + Hydrogen sulfide => Acetate + L-Cysteine + H+ in the cytosol. Cysteine synthase (EC 2.5.1.65), encoded by WP_015157933.1 or WP_015158746.1 or WP_015159973.1 or WP_086936290.1.
- L-Cysteine => L-Alanine + Sulfur in the cytosol. Cysteine desulfurase, encoded by WP_015160882.1.
- 2-Oxoglutarate + L-Cysteine <=> L-Glutamate + Mercaptopyruvate in the cytosol. Cysteine transaminase (EC 2.6.1.3), encoded by WP_015160358.1.
- O-Acetyl-L-serine + Hydrogen sulfide => Acetate + L-Cysteine in the cytosol. Cysteine synthase (EC 2.5.1.47, 2.5.1.65), encoded by WP_015158746.1.
- ATP + GTP + H2O + Sulfate => Adenosine 5'-phosphosulfate + GDP + Phosphate + Diphosphate in the cytosol. Sulfate adenyltransferase (EC 2.7.7.4), encoded by WP_015161332.1.
- Adenosine 5'-phosphosulfate + ATP => ADP + H+ + 3'-Phosphoadenylyl sulfate in the cytosol. Adenylyl-sulfate kinase (EC 2.7.1.25), encoded by WP_015159871.1 or WP_086936157.1.
- 3'-Phosphoadenylyl sulfate + Reduced thioredoxin => 2 H+ + Adenosine 3',5'-bisphosphate + Sulfite + Oxidized thioredoxin in the cytosol. Phosphoadenylyl-sulfate reductase (thioredoxin) (EC 1.8.4.8), encoded by WP_015160372.1.
- H2O + Adenosine 3',5'-bisphosphate => AMP + Phosphate in the cytosol. 3',5'-bisphosphate nucleotidase (EC 3.1.3.7), encoded by WP_015162785.1.
- Glutaredoxin (reduced) + 3'-Phosphoadenylyl sulfate => Glutaredoxin (oxidized) + 2 H+ + Adenosine 3',5'-bisphosphate + Sulfite in the cytosol. Phosphoadenylyl-sulfate reductase (glutaredoxin) (EC 1.8.4.8), encoded by WP_015162693.1.
- Acetyl-CoA + L-Serine <=> O-Acetyl-L-serine + CoA in the cytosol. Serine O-acetyltransferase (EC 2.3.1.30), encoded by WP_015158230.1 or WP_015158748.1 or WP_015161310.1.
- O-Acetyl-L-serine + Thiosulfate => Acetate + S-Sulfo-L-cysteine in the cytosol. O-acetyl-L-serine sulfhydrylase (EC 2.5.1.47), encoded by WP_015158746.1.

Genes: WP_015159871.1, WP_086936157.1, WP_015158746.1, WP_015157702.1, WP_015160652.1, WP_015160882.1, WP_015162785.1, WP_015160057.1, WP_015157933.1, WP_015159973.1, WP_086936290.1, WP_015160358.1, WP_015160372.1, WP_015162693.1, WP_015161332.1, WP_015158230.1, WP_015158748.1, WP_015161310.1